Organism: Helianthus annuus
Source: SunflowerCyc enzyme list, placed on PMN pathways by enzyme name (computationally predicted pathway/genome database)

Steps:
1. thiosulfate + hydrogen cyanide => 2 H+ + sulfite + thiocyanate (EC 2.8.1.1; location: periplasm (sensu Gram-negative Bacteria), cytosol)
   enzyme: thiosulfate sulfurtransferase, encoded by HanXRQChr16g0531631, HanXRQChr11g0335601

Genes (2): HanXRQChr16g0531631, HanXRQChr11g0335601

Pathway name: thiosulfate disproportionation IV (rhodanese)

Identifier: PWY-5350
Pathway class: Thiosulfate Disproportionation
Evidence in the reference record: experimental

Summary (from the reference record of this pathway):
Cyanide may be produced in plants during a number of biochemical processes including cyanogenic glucoside degradation and ethylene biosynthesis I (plants) (rev in ). Cyanide is quite toxic and plants need mechanisms to protect themselves from this compound. β-cyanoalanine synthases appear to play a primary role in cyanide detoxification in plants (shown in the cyanide degradation pathway), however, other mechansims, such as the thiosulfanate disproportionation depicted in this pathway, may also be part of the cyanide detoxification process. Although the majority of cyanide may be actively metabolised by plants, cyanide may also contribute to the regulation of several plant processes such as ethylene biosynthesis, nitrate assimiliation, and seed germination. Arabidopsis plants have been shown to have thiosulfate sulfurtransferase activity that increases during the 5th and 6th week of the plant growth period [PMID 17408957]. Several sulfurtransferase enzymes have been shown to accept thiosulfate as a substrate in vitro, including ST1 (3-mercaptopyruvate sulfurtransferase), ST2 (3-mercaptopyruvate sulfurtransferase), and ST16 (sulfurtransferase), however, based on their low activity with this substrate, these are not good candidates for participating in this pathway in vivo [PMID 12482606, 10951223]. However, STR18 shows a high degree of activity in vitro [PMID 12482606] and its expression levels are only detectable in 5 and 6 week-old plants, closely matching the rise in thiosulfate sulfurtransferase activity observed in mature plants [PMID 17408957].
